Aspergillus_novoparasiticus_CBS_126849_GCA_009176405.1-O--206.01691262514115 (zoey-rw/soil_microbe_GEMs): genome-scale metabolic model of Aspergillus novoparasiticus
File Aspergillus_novoparasiticus_CBS_126849_GCA_009176405.1-O--206.01691262514115.sbml.sbml in the GitHub repository zoey-rw/soil_microbe_GEMs.
Metabolic model of Aspergillus_novoparasiticus_CBS_126849_GCA_009176405.1-O. This model was reconstructed with CarveMe for Fungi.

The model has 1065 reactions, 970 metabolites and 238 genes. Metabolites by compartment: cytosol 419, extracellular 202, mitochondrion 176, peroxisome 119, endoplasmic reticulum 50, nucleus 4.
The model file names no subsystems; reactions are grouped by the subsystem or pathway that their identifiers have in BiGG, VMH, KEGG or MetaCyc, so a group may be only a fragment of its pathway.

Subsystems (reactions, genes):
- Reactions with no subsystem: 305, 97
- Transport: 302, 1
- Exchange and demand reactions: 205, 0
- Aminoacyl-tRNA biosynthesis: 19, 22
- Purine metabolism: 14, 8
- Glycolysis / Gluconeogenesis: 12, 12
- Pyrimidine metabolism: 12, 4
- Glycine, serine and threonine metabolism: 11, 9
- Glycerophospholipid metabolism: 11, 8
- Pentose phosphate pathway: 10, 13
- Porphyrin and chlorophyll metabolism: 9, 10
- One carbon pool by folate: 8, 5
- Terpenoid backbone biosynthesis: 7, 7
- Citrate cycle (TCA cycle): 7, 5
- Valine, leucine and isoleucine degradation: 7, 8
- Galactose metabolism: 7, 5
- Pentose and glucuronate interconversions: 6, 4
- Alanine, aspartate and glutamate metabolism: 6, 7
- Fructose and mannose metabolism: 5, 4
- Butanoate metabolism: 5, 2
- Ubiquinone and other terpenoid-quinone biosynthesis: 5, 5
- Arginine and proline metabolism: 5, 6
- Fatty Acid Degradation: 4, 2
- Pyruvate metabolism: 4, 1
- Nitrogen metabolism: 4, 2
- Cysteine and methionine metabolism: 4, 3
- Pantothenate and CoA biosynthesis: 4, 5
- Fatty acid biosynthesis: 4, 2
- Phenylalanine metabolism: 3, 4
- Glyoxylate and dicarboxylate metabolism: 3, 2
- Propanoate metabolism: 3, 0
- Nicotinate and nicotinamide metabolism: 3, 2
- Furfural degradation: 2, 0
- Retinol metabolism: 2, 0
- Amino sugar and nucleotide sugar metabolism: 2, 3
- Carbon fixation in photosynthetic organisms: 2, 2
- Synthesis and degradation of ketone bodies: 2, 2
- Valine, leucine and isoleucine biosynthesis: 2, 2
- Thiamine metabolism: 2, 1
- Diterpenoid biosynthesis: 2, 0
- Carotenoid biosynthesis: 2, 1
- ethylene glycol biosynthesis (engineered): 1, 5
- mannitol degradation II: 1, 0
- L-leucine degradation III: 1, 0
- Toluene degradation: 1, 0
- Biosynthesis of unsaturated fatty acids: 1, 1
- superpathway of cytosolic glycolysis (plants), pyruvate dehydrogenase and TCA cycle: 1, 2
- Carbon fixation pathways in prokaryotes: 1, 0
- Sulfur metabolism: 1, 1
- glycine betaine biosynthesis IV (from glycine): 1, 0
- guaiacol biosynthesis: 1, 2
- Steroid biosynthesis: 1, 1
- gamma-glutamyl cycle: 1, 2
- Starch and sucrose metabolism: 1, 1
- N-Glycan biosynthesis: 1, 1
- ubiquinol-6 bypass biosynthesis (eukaryotic): 1, 0
- ophiobolin F biosynthesis: 1, 0
- beta-Alanine metabolism: 1, 0
- L-lysine degradation VI: 1, 0
- Lysine biosynthesis: 1, 2
- Tyrosine metabolism: 1, 0
- Biotin metabolism: 1, 1
- Tryptophan metabolism: 1, 1
- L-lysine degradation IX: 1, 0
- Glycerolipid metabolism: 1, 2
- Inositol phosphate metabolism: 1, 1
- Lysine degradation: 1, 0
- Glutathione metabolism: 1, 0
- (aminomethyl)phosphonate degradation: 1, 1
- Vitamin B6 metabolism: 1, 2
- Aminobenzoate degradation: 1, 0
- itaconate biosynthesis II: 1, 0
- Folate biosynthesis: 1, 2
- pyruvate fermentation to acetoin III: 1, 0

Biomass reaction BIOMASS - artificial: 0.253 (1->3)-beta-D-glucan 1 g [cytosol] + 0.048 ash 1 g [cytosol] + 60 ATP(4-) [cytosol] + 0.01 chitin 1 g [cytosol] + 0.005 DNA 1 g [cytosol] + 0.1 glycogen 1 g [cytosol] + 60 water [cytosol] + 0.07 mannan 1 g [cytosol] + 0.04 phospholipid 1 g [cytosol] + 0.4 protein [cytosol] + 0.058 RNA 1 g [cytosol] + 0.001 sterol [endoplasmic reticulum] + 0.015 Trehalose 1 g [cytosol] + 0.0001 ferricytochrome c [cytosol] + 0.0001 ferrocytochrome c [cytosol] + 0.0001 retinoate [cytosol] + 0.0001 thiamine(+) triphosphate(4-) [cytosol] + 0.0001 riboflavin(1-) [cytosol] + 0.0001 biotinate [cytosol] + 0.0001 ubiquinone-6 [mitochondrion] + 0.0001 coenzyme A(4-) [cytosol] + 0.0001 (6S)-5,6,7,8-tetrahydrofolate [cytosol] => 60 ADP(3-) [cytosol] + biomass 1 gDCW [cytosol] + 60 H+ [cytosol] + 60 hydrogenphosphate [cytosol]